beta-Alanine metabolism - Hyphomonadaceae bacterium UKL13-1
KEGG pathway hbc00410
Organism: Hyphomonadaceae bacterium UKL13-1 (Prokaryotes > Bacteria > Alphaproteobacteria > unclassified Hyphomonadaceae)
Genes are placed on KEGG's reference pathway by orthology. The organism may not use every step.
Class: Metabolism > Metabolism of other amino acids

Reactions:
Propenoyl-CoA <=> 3-Hydroxypropionyl-CoA. 3-Hydroxypropionyl-CoA <=> Propenoyl-CoA + H2O (R03045, EC 4.2.1.17). Catalysed by enoyl-CoA hydratase: AEM38_10715; 3-hydroxyacyl-CoA dehydrogenase / enoyl-CoA hydratase / 3-hydroxybutyryl-CoA epimerase: AEM38_04070.
3-Oxopropanoate => Acetyl-CoA. 3-Oxopropanoate + CoA + NAD+ <=> Acetyl-CoA + CO2 + NADH + H+ (R00705, EC 1.2.1.18, 1.2.1.27). Catalysed by malonate-semialdehyde dehydrogenase (acetylating) / methylmalonate-semialdehyde dehydrogenase: AEM38_12545.
3-Oxopropanoate => Acetyl-CoA. 3-Oxopropanoate + CoA + NADP+ <=> Acetyl-CoA + CO2 + NADPH + H+ (R00706, EC 1.2.1.18). Catalysed by malonate-semialdehyde dehydrogenase (acetylating) / methylmalonate-semialdehyde dehydrogenase: AEM38_12545.
3-Oxopropanoate <=> beta-Alanine. L-Alanine + 3-Oxopropanoate <=> Pyruvate + beta-Alanine (R00907, EC 2.6.1.18). Catalysed by beta-alanine--pyruvate transaminase: AEM38_10695.
beta-Alanine => Pantothenate. ATP + (R)-Pantoate + beta-Alanine <=> AMP + Diphosphate + Pantothenate (R02473, EC 6.3.2.1). Catalysed by pantoate--beta-alanine ligase: AEM38_06885.
3-Aminopropanal => beta-Alanine. 3-Aminopropanal + NAD+ + H2O <=> beta-Alanine + NADH + H+ (R00904, EC 1.2.1.3). Catalysed by aldehyde dehydrogenase (NAD+): AEM38_01470.
4-Aminobutyraldehyde => 4-Aminobutanoate. 4-Aminobutyraldehyde + NAD+ + H2O <=> 4-Aminobutanoate + NADH + H+ (R02549, EC 1.2.1.3). Catalysed by aldehyde dehydrogenase (NAD+): AEM38_01470.
